Pathway: Lysosome - Enterobacter asburiae L1
KEGG pathway eau04142
Organism: Enterobacter asburiae L1 (Prokaryotes > Bacteria > Enterobacteria > Enterobacter)
Derived from the reference map by orthology, which does not show that the pathway is active here.
Class: Cellular Processes > Transport and catabolism

[Genes]
- DI57_16095: beta-N-acetylhexosaminidase [K12373; EC 3.2.1.52]
- DI57_07485: glycoside hydrolase [K01192; EC 3.2.1.25]
- DI57_02985: N(4)-(beta-N-acetylglucosaminyl)-L-asparaginase [K01444; EC 3.5.1.26]
